Clusters of the STRING functional association network
Organism: Capsella rubella
Each line gives the genes, then the name.

R0F5A2_9BRAS, R0FR42_9BRAS, R0FS66_9BRAS, R0H7G6_9BRAS, R0I5H0_9BRAS, R0IQ66_9BRAS, R0IRG6_9BRAS -> Mixed, incl. TMEM214, C-terminal, caspase 4 activator, and Protein PSY
R0EVW6_9BRAS, R0FB31_9BRAS, R0FCP1_9BRAS, R0GGQ3_9BRAS, R0GKW4_9BRAS, R0GU96_9BRAS, R0H0T7_9BRAS, R0HC98_9BRAS, R0HIR8_9BRAS, R0IFJ8_9BRAS -> Mixed, incl. Morc, S5 domain 2-like, and TLC domain-containing protein 5
R0EVW6_9BRAS, R0GGQ3_9BRAS, R0GKW4_9BRAS, R0GU96_9BRAS, R0H0T7_9BRAS -> Morc, S5 domain 2-like, and Leucine Rich Repeat
R0F463_9BRAS, R0F5P8_9BRAS, R0F657_9BRAS, R0FGG2_9BRAS, R0FMN9_9BRAS, R0FXK0_9BRAS, R0G084_9BRAS, R0G6V3_9BRAS, R0GCL3_9BRAS, R0GDN6_9BRAS, R0GH80_9BRAS, R0GIC1_9BRAS, R0GKX5_9BRAS, R0GNP9_9BRAS, R0GNS9_9BRAS, R0GSV8_9BRAS, R0GT50_9BRAS, R0GT84_9BRAS, R0GTT7_9BRAS, R0GUD9_9BRAS, R0GVQ6_9BRAS, R0GVT5_9BRAS, R0GWT5_9BRAS, R0GX82_9BRAS, R0H5W1_9BRAS, R0H713_9BRAS, R0H8J2_9BRAS, R0H8M0_9BRAS, R0HAM9_9BRAS, R0HG94_9BRAS, R0HL20_9BRAS, R0HLL7_9BRAS, R0HMA3_9BRAS, R0HN02_9BRAS, R0HNU1_9BRAS, R0HQG4_9BRAS, R0HX05_9BRAS, R0HYU4_9BRAS, R0HYZ6_9BRAS, R0I0L8_9BRAS, R0I3L6_9BRAS, R0IBP7_9BRAS, R0IFL6_9BRAS, R0IMD2_9BRAS -> Mixed, incl. Lung seven transmembrane receptor, and Golgi pH regulator, conserved domain
R0F463_9BRAS, R0F657_9BRAS, R0FGG2_9BRAS, R0FMN9_9BRAS, R0FXK0_9BRAS, R0G084_9BRAS, R0G6V3_9BRAS, R0GCL3_9BRAS, R0GDN6_9BRAS, R0GH80_9BRAS, R0GNS9_9BRAS, R0GT50_9BRAS, R0GT84_9BRAS, R0GTT7_9BRAS, R0GUD9_9BRAS, R0GVQ6_9BRAS, R0GWT5_9BRAS, R0GX82_9BRAS, R0H5W1_9BRAS, R0H8M0_9BRAS, R0HL20_9BRAS, R0HLL7_9BRAS, R0HMA3_9BRAS, R0HQG4_9BRAS, R0HX05_9BRAS, R0I3L6_9BRAS, R0IBP7_9BRAS, R0IFL6_9BRAS -> Mixed, incl. Yip1 domain, and Lung seven transmembrane receptor
R0F463_9BRAS, R0FGG2_9BRAS, R0G084_9BRAS, R0GDN6_9BRAS, R0GH80_9BRAS, R0GT50_9BRAS, R0GT84_9BRAS, R0GVQ6_9BRAS, R0H5W1_9BRAS, R0HLL7_9BRAS, R0HMA3_9BRAS, R0HQG4_9BRAS -> Mixed, incl. Lung seven transmembrane receptor, and Nonaspanin (TM9SF)
R0F463_9BRAS, R0FGG2_9BRAS, R0GT84_9BRAS, R0GVQ6_9BRAS, R0HQG4_9BRAS -> Mixed, incl. Probable O-methyltransferase UstE-like, and Protein CHAPERONE-LIKE PROTEIN OF POR1-like
R0G084_9BRAS, R0GDN6_9BRAS, R0GT50_9BRAS, R0H5W1_9BRAS, R0HLL7_9BRAS -> Mixed, incl. Protein of unknown function DUF2921, and Lung seven transmembrane receptor
R0F657_9BRAS, R0FMN9_9BRAS, R0FXK0_9BRAS, R0G6V3_9BRAS, R0GNS9_9BRAS, R0GTT7_9BRAS, R0GUD9_9BRAS, R0GWT5_9BRAS, R0GX82_9BRAS, R0HL20_9BRAS, R0IBP7_9BRAS, R0IFL6_9BRAS -> Mixed, incl. Yip1 domain, and Transmembrane protein 41A/B
R0FMN9_9BRAS, R0FXK0_9BRAS, R0G6V3_9BRAS, R0GTT7_9BRAS, R0GWT5_9BRAS, R0GX82_9BRAS, R0HL20_9BRAS -> Yip1 domain, and Yif1 family
R0F5P8_9BRAS, R0GIC1_9BRAS, R0GKX5_9BRAS, R0GNP9_9BRAS, R0GSV8_9BRAS, R0GVT5_9BRAS, R0H713_9BRAS, R0H8J2_9BRAS, R0HAM9_9BRAS, R0HG94_9BRAS, R0HN02_9BRAS, R0HNU1_9BRAS, R0HYU4_9BRAS, R0HYZ6_9BRAS, R0I0L8_9BRAS, R0IMD2_9BRAS -> Mixed, incl. Golgi pH regulator, conserved domain, and G protein-coupled receptor activity
R0GIC1_9BRAS, R0GKX5_9BRAS, R0GNP9_9BRAS, R0GSV8_9BRAS, R0GVT5_9BRAS, R0H713_9BRAS, R0H8J2_9BRAS, R0HAM9_9BRAS, R0HG94_9BRAS, R0HN02_9BRAS, R0IMD2_9BRAS -> Golgi pH regulator, conserved domain, and G protein-coupled receptor activity
R0GNP9_9BRAS, R0H713_9BRAS, R0H8J2_9BRAS, R0HAM9_9BRAS, R0HG94_9BRAS, R0HN02_9BRAS -> Predicted membrane protein, and Lung seven transmembrane receptor
R0EZY6_9BRAS, R0F4M0_9BRAS, R0F4R9_9BRAS, R0FGD3_9BRAS, R0FI60_9BRAS, R0FLG1_9BRAS, R0G206_9BRAS, R0G4R4_9BRAS, R0GAQ3_9BRAS, R0GIY3_9BRAS, R0GMN3_9BRAS, R0H2W1_9BRAS, R0HCL9_9BRAS, R0HT52_9BRAS, R0INS5_9BRAS, R0IRZ4_9BRAS -> Mixed, incl. Notch signaling pathway, and Nuclear transport factor 2 domain
R0F4R9_9BRAS, R0FI60_9BRAS, R0G206_9BRAS, R0H2W1_9BRAS, R0HCL9_9BRAS, R0INS5_9BRAS, R0IRZ4_9BRAS -> Notch signaling pathway, and Acetyltransferase (GNAT) family
R0FGD3_9BRAS, R0G4R4_9BRAS, R0GAQ3_9BRAS, R0GIY3_9BRAS, R0HT52_9BRAS -> Mixed, incl. SnoaL-like domain, and F-box protein SKIP8-like
R0F7X2_9BRAS, R0FI64_9BRAS, R0GLM1_9BRAS, R0GM94_9BRAS, R0H582_9BRAS, R0HQD3_9BRAS, R0HYF9_9BRAS, R0IEX8_9BRAS -> Mixed, incl. RISC complex, and Regulation of myeloid cell differentiation
R0FTR4_9BRAS, R0FU23_9BRAS, R0G0J3_9BRAS, R0G6H4_9BRAS, R0GAU3_9BRAS, R0GLQ2_9BRAS, R0GWJ7_9BRAS, R0HHP7_9BRAS, R0HHQ5_9BRAS, R0HIR5_9BRAS, R0HK77_9BRAS, R0I2R3_9BRAS, R0IJC6_9BRAS, R0IS26_9BRAS -> Mixed, incl. Ancient conserved domain protein family, and Optic atrophy 3-like
R0FU23_9BRAS, R0G0J3_9BRAS, R0GAU3_9BRAS, R0GWJ7_9BRAS, R0HHP7_9BRAS, R0I2R3_9BRAS, R0IJC6_9BRAS, R0IS26_9BRAS -> Mixed, incl. Ancient conserved domain protein family, and Host cell part
R0EV92_9BRAS, R0EW92_9BRAS, R0FMF9_9BRAS, R0GRL6_9BRAS, R0I732_9BRAS, R0IET6_9BRAS -> Mixed, incl. HIT zinc finger, and Spliceosomal tri-snRNP complex assembly
R0F1M3_9BRAS, R0F7A1_9BRAS, R0FCS2_9BRAS, R0FDT2_9BRAS, R0FF13_9BRAS, R0FH09_9BRAS, R0FJU8_9BRAS, R0FLP4_9BRAS, R0FQZ4_9BRAS, R0FT70_9BRAS, R0FT77_9BRAS, R0FWT3_9BRAS, R0FWX5_9BRAS, R0FYY3_9BRAS, R0G1E9_9BRAS, R0G3U8_9BRAS, R0G621_9BRAS, R0G7U5_9BRAS, R0GF26_9BRAS, R0GLU7_9BRAS, R0GRJ3_9BRAS, R0GUI6_9BRAS, R0GYW9_9BRAS, R0GZR8_9BRAS, R0H0M4_9BRAS, R0H281_9BRAS, R0H4L0_9BRAS, R0H5A0_9BRAS, R0HA94_9BRAS, R0HBL7_9BRAS, R0HBN7_9BRAS, R0HCC8_9BRAS, R0HGU1_9BRAS, R0HIH7_9BRAS, R0HLS4_9BRAS, R0HWF7_9BRAS, R0HWJ4_9BRAS, R0HWM5_9BRAS, R0HX23_9BRAS, R0HXB6_9BRAS, R0HXL3_9BRAS, R0HXM6_9BRAS, R0I2T5_9BRAS, R0I6K9_9BRAS, R0I6M6_9BRAS, R0I7X4_9BRAS, R0ICD8_9BRAS, R0ICI1_9BRAS, R0IHM8_9BRAS, R0IPF4_9BRAS, R0ISL5_9BRAS -> Mixed, incl. G0 and Early G1, and DRM complex
R0F7A1_9BRAS, R0FCS2_9BRAS, R0FDT2_9BRAS, R0FF13_9BRAS, R0FH09_9BRAS, R0FJU8_9BRAS, R0FLP4_9BRAS, R0FQZ4_9BRAS, R0FT70_9BRAS, R0FT77_9BRAS, R0FWT3_9BRAS, R0FWX5_9BRAS, R0G1E9_9BRAS, R0G3U8_9BRAS, R0G621_9BRAS, R0G7U5_9BRAS, R0GF26_9BRAS, R0GLU7_9BRAS, R0GRJ3_9BRAS, R0GUI6_9BRAS, R0GYW9_9BRAS, R0H0M4_9BRAS, R0H281_9BRAS, R0H4L0_9BRAS, R0H5A0_9BRAS, R0HA94_9BRAS, R0HBL7_9BRAS, R0HBN7_9BRAS, R0HCC8_9BRAS, R0HIH7_9BRAS, R0HLS4_9BRAS, R0HWF7_9BRAS, R0HWJ4_9BRAS, R0HWM5_9BRAS, R0HX23_9BRAS, R0HXB6_9BRAS, R0HXL3_9BRAS, R0HXM6_9BRAS, R0I2T5_9BRAS, R0I6K9_9BRAS, R0I6M6_9BRAS, R0I7X4_9BRAS, R0ICD8_9BRAS, R0IHM8_9BRAS, R0IPF4_9BRAS, R0ISL5_9BRAS -> Mixed, incl. G0 and Early G1, and DRM complex
R0F7A1_9BRAS, R0FCS2_9BRAS, R0FDT2_9BRAS, R0FF13_9BRAS, R0FH09_9BRAS, R0FJU8_9BRAS, R0FQZ4_9BRAS, R0FWX5_9BRAS, R0G3U8_9BRAS, R0G621_9BRAS, R0G7U5_9BRAS, R0GF26_9BRAS, R0GLU7_9BRAS, R0GRJ3_9BRAS, R0GUI6_9BRAS, R0GYW9_9BRAS, R0H0M4_9BRAS, R0H281_9BRAS, R0H4L0_9BRAS, R0H5A0_9BRAS, R0HA94_9BRAS, R0HBL7_9BRAS, R0HBN7_9BRAS, R0HCC8_9BRAS, R0HIH7_9BRAS, R0HLS4_9BRAS, R0HWF7_9BRAS, R0HWJ4_9BRAS, R0HWM5_9BRAS, R0HX23_9BRAS, R0HXB6_9BRAS, R0HXL3_9BRAS, R0HXM6_9BRAS, R0I2T5_9BRAS, R0I6K9_9BRAS, R0I6M6_9BRAS, R0I7X4_9BRAS, R0ICD8_9BRAS, R0IHM8_9BRAS, R0IPF4_9BRAS, R0ISL5_9BRAS -> Mixed, incl. G0 and Early G1, and Coenzyme F420 binding
R0FCS2_9BRAS, R0FDT2_9BRAS, R0FF13_9BRAS, R0FH09_9BRAS, R0FJU8_9BRAS, R0FQZ4_9BRAS, R0G3U8_9BRAS, R0G621_9BRAS, R0G7U5_9BRAS, R0GLU7_9BRAS, R0GRJ3_9BRAS, R0GUI6_9BRAS, R0GYW9_9BRAS, R0H0M4_9BRAS, R0H281_9BRAS, R0H4L0_9BRAS, R0H5A0_9BRAS, R0HA94_9BRAS, R0HBL7_9BRAS, R0HBN7_9BRAS, R0HCC8_9BRAS, R0HIH7_9BRAS, R0HLS4_9BRAS, R0HWF7_9BRAS, R0HWJ4_9BRAS, R0HWM5_9BRAS, R0HXB6_9BRAS, R0HXL3_9BRAS, R0HXM6_9BRAS, R0I2T5_9BRAS, R0I6K9_9BRAS, R0I6M6_9BRAS, R0I7X4_9BRAS, R0IHM8_9BRAS, R0IPF4_9BRAS, R0ISL5_9BRAS -> Mixed, incl. G0 and Early G1, and Coenzyme F420 binding
R0FCS2_9BRAS, R0FDT2_9BRAS, R0FF13_9BRAS, R0FH09_9BRAS, R0FJU8_9BRAS, R0FQZ4_9BRAS, R0G3U8_9BRAS, R0G621_9BRAS, R0G7U5_9BRAS, R0GRJ3_9BRAS, R0GUI6_9BRAS, R0GYW9_9BRAS, R0H281_9BRAS, R0H4L0_9BRAS, R0H5A0_9BRAS, R0HA94_9BRAS, R0HBL7_9BRAS, R0HBN7_9BRAS, R0HLS4_9BRAS, R0HWF7_9BRAS, R0HWJ4_9BRAS, R0HXB6_9BRAS, R0HXL3_9BRAS, R0HXM6_9BRAS, R0I2T5_9BRAS, R0I6K9_9BRAS, R0I6M6_9BRAS, R0I7X4_9BRAS, R0IHM8_9BRAS, R0IPF4_9BRAS, R0ISL5_9BRAS -> Mixed, incl. G0 and Early G1, and DRM complex
R0FCS2_9BRAS, R0FF13_9BRAS, R0FH09_9BRAS, R0FJU8_9BRAS, R0G3U8_9BRAS, R0GRJ3_9BRAS, R0GUI6_9BRAS, R0H281_9BRAS, R0H4L0_9BRAS, R0H5A0_9BRAS, R0HA94_9BRAS, R0HBL7_9BRAS, R0HBN7_9BRAS, R0HLS4_9BRAS, R0HWF7_9BRAS, R0HWJ4_9BRAS, R0HXB6_9BRAS, R0HXL3_9BRAS, R0I2T5_9BRAS, R0I6K9_9BRAS, R0I6M6_9BRAS, R0I7X4_9BRAS, R0IHM8_9BRAS -> G0 and Early G1, and E2F transcription factor CC-MB domain
R0FCS2_9BRAS, R0FF13_9BRAS, R0FH09_9BRAS, R0G3U8_9BRAS, R0GUI6_9BRAS, R0H281_9BRAS, R0HBL7_9BRAS, R0HLS4_9BRAS, R0HWF7_9BRAS, R0HWJ4_9BRAS, R0HXB6_9BRAS, R0HXL3_9BRAS, R0I6M6_9BRAS -> G0 and Early G1, and E2F transcription factor CC-MB domain
R0FF13_9BRAS, R0FH09_9BRAS, R0H281_9BRAS, R0HBL7_9BRAS, R0HWF7_9BRAS, R0HWJ4_9BRAS, R0I6M6_9BRAS -> E2F-DP heterodimerization region, and Regulation of genetic imprinting
R0GRJ3_9BRAS, R0HA94_9BRAS, R0HBN7_9BRAS, R0I2T5_9BRAS, R0I6K9_9BRAS, R0I7X4_9BRAS, R0IHM8_9BRAS -> Mixed, incl. CRC domain, and Uncharacterised conserved protein UCP030365
R0FQZ4_9BRAS, R0GYW9_9BRAS, R0HXM6_9BRAS, R0IPF4_9BRAS, R0ISL5_9BRAS -> NAC domain-containing protein SOG1-like, and Cyclin-dependent protein kinase inhibitor SMR
R0FP73_9BRAS, R0G9V0_9BRAS, R0GVU7_9BRAS, R0GZQ8_9BRAS, R0HAA0_9BRAS, R0HPA7_9BRAS -> Mixed, incl. La domain containing protein, and Zn-finger in ubiquitin-hydrolases and other protein
R0EU79_9BRAS, R0EYK2_9BRAS, R0F6W0_9BRAS, R0FLY0_9BRAS, R0FMR0_9BRAS, R0FS62_9BRAS, R0FU97_9BRAS, R0G0G5_9BRAS, R0G0J6_9BRAS, R0G6D1_9BRAS, R0G9S9_9BRAS, R0GB68_9BRAS, R0GEA6_9BRAS, R0GFV1_9BRAS, R0GIC4_9BRAS, R0GIM3_9BRAS, R0GJ63_9BRAS, R0GPH6_9BRAS, R0GZG6_9BRAS, R0H213_9BRAS, R0H9F6_9BRAS, R0HDD0_9BRAS, R0HE43_9BRAS, R0HEL4_9BRAS, R0HHD3_9BRAS, R0HLW9_9BRAS, R0HQR6_9BRAS, R0HTN0_9BRAS, R0I4P3_9BRAS, R0I562_9BRAS, R0I980_9BRAS, R0ILA1_9BRAS, R0IN27_9BRAS -> Mixed, incl. Glyoxal oxidase N-terminus, and Retrotransposon gag protein
R0EU79_9BRAS, R0F6W0_9BRAS, R0FLY0_9BRAS, R0FMR0_9BRAS, R0FS62_9BRAS, R0FU97_9BRAS, R0G0G5_9BRAS, R0G0J6_9BRAS, R0G6D1_9BRAS, R0GEA6_9BRAS, R0GFV1_9BRAS, R0GIC4_9BRAS, R0GIM3_9BRAS, R0GJ63_9BRAS, R0GPH6_9BRAS, R0GZG6_9BRAS, R0H213_9BRAS, R0H9F6_9BRAS, R0HDD0_9BRAS, R0HE43_9BRAS, R0HEL4_9BRAS, R0HHD3_9BRAS, R0HLW9_9BRAS, R0HTN0_9BRAS, R0I562_9BRAS, R0I980_9BRAS, R0ILA1_9BRAS, R0IN27_9BRAS -> Mixed, incl. Glyoxal oxidase N-terminus, and ASCH domain
R0EU79_9BRAS, R0F6W0_9BRAS, R0FLY0_9BRAS, R0FMR0_9BRAS, R0FU97_9BRAS, R0G0G5_9BRAS, R0G0J6_9BRAS, R0G6D1_9BRAS, R0GEA6_9BRAS, R0GIC4_9BRAS, R0GIM3_9BRAS, R0GJ63_9BRAS, R0GPH6_9BRAS, R0H213_9BRAS, R0H9F6_9BRAS, R0HDD0_9BRAS, R0HHD3_9BRAS, R0HLW9_9BRAS, R0HTN0_9BRAS, R0I562_9BRAS, R0I980_9BRAS, R0ILA1_9BRAS, R0IN27_9BRAS -> Mixed, incl. Glyoxal oxidase N-terminus, and ASCH domain
R0FMR0_9BRAS, R0FU97_9BRAS, R0G0G5_9BRAS, R0G0J6_9BRAS, R0G6D1_9BRAS, R0GEA6_9BRAS, R0GIC4_9BRAS, R0GIM3_9BRAS, R0GPH6_9BRAS, R0H213_9BRAS, R0H9F6_9BRAS, R0HDD0_9BRAS, R0HHD3_9BRAS, R0HLW9_9BRAS, R0HTN0_9BRAS, R0I562_9BRAS, R0ILA1_9BRAS, R0IN27_9BRAS -> Mixed, incl. Glyoxal oxidase N-terminus, and ASCH domain
R0FMR0_9BRAS, R0FU97_9BRAS, R0G0G5_9BRAS, R0G6D1_9BRAS, R0GIC4_9BRAS, R0GPH6_9BRAS, R0H9F6_9BRAS, R0HDD0_9BRAS, R0HHD3_9BRAS, R0HTN0_9BRAS, R0I562_9BRAS, R0ILA1_9BRAS, R0IN27_9BRAS -> Mixed, incl. Glyoxal oxidase N-terminus, and ASCH domain
R0G0G5_9BRAS, R0H9F6_9BRAS, R0HDD0_9BRAS, R0HHD3_9BRAS, R0I562_9BRAS, R0ILA1_9BRAS -> Glyoxal oxidase N-terminus, and NAD transmembrane transport
R0FRR0_9BRAS, R0FZT4_9BRAS, R0GNX6_9BRAS, R0GS08_9BRAS, R0H545_9BRAS -> Mixed, incl. Bacterial extracellular solute-binding proteins, family 3, and NAD+ nucleosidase activity
R0ETH1_9BRAS, R0EV36_9BRAS, R0F9A8_9BRAS, R0FHG2_9BRAS, R0G3E1_9BRAS, R0GIE8_9BRAS, R0GM39_9BRAS, R0GQI3_9BRAS, R0GQK7_9BRAS, R0GQK9_9BRAS, R0GTA5_9BRAS, R0GWL5_9BRAS, R0H2K2_9BRAS, R0HGH2_9BRAS, R0HZI5_9BRAS, R0HZJ4_9BRAS, R0I2I3_9BRAS, R0I2M3_9BRAS, R0I581_9BRAS, R0IEE9_9BRAS, R0IEF6_9BRAS, R0IKJ5_9BRAS -> Mixed, incl. Protein of unknown function (DUF295), and Petal formation-expressed
R0ETH1_9BRAS, R0EV36_9BRAS, R0F9A8_9BRAS, R0G3E1_9BRAS, R0GIE8_9BRAS, R0GM39_9BRAS, R0GQK9_9BRAS, R0GTA5_9BRAS, R0GWL5_9BRAS, R0H2K2_9BRAS, R0HZI5_9BRAS, R0HZJ4_9BRAS, R0I2I3_9BRAS, R0I2M3_9BRAS, R0I581_9BRAS, R0IEE9_9BRAS, R0IEF6_9BRAS -> Mixed, incl. Domain unknown function DUF295, and Petal formation-expressed
